Organism: Sandaracinobacter neustonicus. Proteins placed by automatic annotation (unreviewed entries).

Other members. Genes: lspA (FJQ54_15045, A0A501XEZ0)

Pathway: lipoprotein biosynthesis (signal peptide cleavage) (protein modification) in Sandaracinobacter neustonicus.
